Organism: Yarrowia lipolytica CLIB122. Proteins placed by automatic annotation (unreviewed entries).

Sub-pathway: sirohydrochlorin from precorrin-2
Step 1 of 1: precorrin-2 dehydrogenase (EC 1.3.1.76). Genes: YALI0_E11385g (Q6C695)
  precorrin-2 + NAD(+) = sirohydrochlorin + NADH + 2 H(+) [RHEA:15613]

Pathway: siroheme biosynthesis (porphyrin-containing compound metabolism) in Yarrowia lipolytica CLIB122.
